RNA degradation - Verticillium dahliae
KEGG pathway vda03018
Organism: Verticillium dahliae (Eukaryotes > Fungi > Ascomycetes > Sordariomycetes)
Genes are placed on KEGG's reference pathway by orthology. The organism may not use every step.
Class: Genetic Information Processing > Folding, sorting and degradation

## Interactions and regulation (reference wiring, genes placed by orthology)
* VDAG_07430 [PAN2] binds VDAG_10321 [PAN3].
* VDAG_01629 [PABPC] activates VDAG_10321 [PAN3] by binding.
* VDAG_01629 [PABPC] activates VDAG_06391 [CNOT7_8].

## Genes
* VDAG_08015: DCS2 protein [K12584; EC 3.6.1.59]
* VDAG_01364: 3'-5' exoribonuclease CSL4 [K07573]
* VDAG_08545: exosome complex exonuclease RRP4 [K03679]
* VDAG_00315: exosome complex exonuclease RRP40 [K03681]
* VDAG_02662: exosome complex exonuclease RRP43 [K12586]
* VDAG_10427: 3' exoribonuclease family protein [K12587]
* VDAG_00912: exosome complex exonuclease RRP42 [K12589]
* VDAG_06223: exosome complex exonuclease RRP41 [K11600]
* VDAG_03009: hypothetical protein [K12590]
* VDAG_05803: exosome complex exonuclease RRP45 [K03678]
* VDAG_08783: mitotic control protein dis3 [K12585; EC 3.1.13.-]
* VDAG_00844: hypothetical protein [K12591; EC 3.1.13.-]
* VDAG_02477: exosome-associated family protein [K12592]
* VDAG_07308: Poly(A) RNA polymerase cid14 [K03514; EC 2.7.7.19]
* VDAG_07754: ATP-dependent RNA helicase DOB1 [K12598; EC 5.6.2.6]
* VDAG_01641: antiviral helicase SKI2 [K12599; EC 5.6.2.6]
* VDAG_00878: hypothetical protein [K12600]
* VDAG_07486: meiotic recombination protein rec14 [K12601]
* VDAG_04694: glucose-repressible alcohol dehydrogenase transcriptional effector [K12603; EC 3.1.13.4]
* VDAG_07472: hypothetical protein [K12604]
* VDAG_00656: hypothetical protein [K12605]
* VDAG_00097: CCR4-NOT transcription complex subunit 3 [K12580]
* VDAG_05474: general negative regulator of transcription subunit 4 [K10643; EC 2.3.2.27]
* VDAG_06391: CCR4-NOT transcription complex subunit 7 [K12581]
* VDAG_10107: cell differentiation protein rcd1 [K12606]
* VDAG_09965: CCR4-Not complex subunit Caf16 [K12608]
* VDAG_03260: SKG3 protein [K12609]
* VDAG_06565: hypothetical protein [K01148; EC 3.1.13.4]
* VDAG_01629: polyadenylate-binding protein [K13126]
* VDAG_07430: PAB-dependent poly(A)-specific ribonuclease subunit PAN2 [K12571; EC 3.1.13.4]
* VDAG_10321: PAB-dependent poly(A)-specific ribonuclease subunit PAN3 [K12572]
* VDAG_06639: mRNA-decapping enzyme [K12613; EC 3.6.1.62]
* VDAG_09875: ATP-dependent RNA helicase DHH1 [K12614; EC 5.6.2.7]
* VDAG_10416: hypothetical protein [K12615]
* VDAG_09905: hypothetical protein [K12617]
* VDAG_01384: 5'-3' exoribonuclease [K12618; EC 3.1.13.-]
* VDAG_04077: 5'-3' exoribonuclease [K12619; EC 3.1.13.-]
* VDAG_06800: hypothetical protein [K12620]
* VDAG_09635: hypothetical protein [K12622]
* VDAG_00629: small nuclear ribonucleoprotein [K12623]
* VDAG_08426: hypothetical protein [K12624]
* VDAG_03265: LSM domain-containing protein [K12625]
* VDAG_10320: hypothetical protein [K12626]
* VDAG_03107: hypothetical protein [K12627]
* VDAG_03029: enolase [K01689; EC 4.2.1.11]
* VDAG_01887: 6-phosphofructokinase type
